Fructose and mannose metabolism in Massilibacterium senegalense DSM 100455
Subsystem of AGORA2 Massilibacterium senegalense DSM 100455, a genome-scale metabolic model of Massilibacterium senegalense DSM 100455, version 2.01. It holds 4 reactions and 1 gene.
Reactions are grouped by the subsystem they have in other AGORA2 strains.

1. D-Fructose 1-Phosphate D-Glyceraldehyde-3-Phosphate-Lyase, EC 4.1.2.13
   D-Fructose 1-phosphate <=> Dihydroxyacetone phosphate + D-Glyceraldehyde  (cytoplasm)
   Genes: BN1372_RS12860

2. Hexokinase (D-Mannose:ATP), EC 2.7.1.1, 2.7.1.7
   ATP + D-Mannose => ADP + H+ + D-Mannose 6-phosphate  (cytoplasm)

3. Mannose-6-Phosphate Isomerase, EC 5.3.1.8
   D-Mannose 6-phosphate <=> D-Fructose 6-phosphate  (cytoplasm)

4. Hexokinase (D-Fructose:ATP), EC 2.7.1.1, 2.7.1.4
   ATP + D-Fructose => ADP + D-Fructose 6-phosphate + H+  (cytoplasm)